Organism: Actinoplanes italicus. Proteins placed by automatic annotation (unreviewed entries).

Sub-pathway: menaquinol from 1,4-dihydroxy-2-naphthoate
Step 2 of 2: demethylmenaquinone methyltransferase (EC 2.1.1.163). Genes: menG (CLV67_12663, A0A2T0JXM9)
  a 2-demethylmenaquinol + S-adenosyl-L-methionine = a menaquinol + S-adenosyl-L-homocysteine + H(+) [RHEA:42640]

Not placed at a step:
Member: futalosine hydrolase (EC 3.2.2.26). Genes: mqnB (CLV67_12838, A0A2T0JWW5)
  futalosine + H2O = dehypoxanthine futalosine + hypoxanthine [RHEA:25904]
Member: aminodeoxyfutalosine synthase (EC 2.5.1.120). Genes: mqnE (CLV67_12692, A0A2T0JXQ0)
  3-[(1-carboxyvinyl)-oxy]benzoate + S-adenosyl-L-methionine + H2O = 6-amino-6-deoxyfutalosine + hydrogencarbonate + L-methionine + H(+) [RHEA:33075]
Member: cyclic dehypoxanthinyl futalosine synthase (EC 1.21.98.1). Genes: mqnC (CLV67_12664, A0A2T0JXP4)
  dehypoxanthine futalosine + S-adenosyl-L-methionine = cyclic dehypoxanthinylfutalosinate + 5'-deoxyadenosine + L-methionine + H(+) [RHEA:33083]
Member: 5,8-dihydroxy-2-naphthoate synthase (EC 4.1.99.29). Genes: mqnD (CLV67_12832, A0A2T0JXJ3)
  cyclic dehypoxanthinylfutalosinate = 1,4-dihydroxy-6-naphthoate + dihydroxyacetone [RHEA:33087]
Member: chorismate dehydratase (EC 4.2.1.151). Genes: mqnA (CLV67_12669, A0A2T0JY95)
  chorismate = 3-[(1-carboxyvinyl)-oxy]benzoate + H2O [RHEA:40051]
Other members. Genes: CLV67_120116 (A0A2T0K0I9), CLV67_11330 (A0A2T0K5E6)

Pathway: menaquinone biosynthesis (quinol/quinone metabolism) in Actinoplanes italicus.
